Fatty acid biosynthesis in Natronospirillum operosum

Class: Lipid metabolism. Proteins placed by automatic annotation (unreviewed entries).

Member: enoyl-[acyl-carrier-protein] reductase (NADH) (EC 1.3.1.9); trans-2-enoyl-CoA reductase (NAD(+)) (EC 1.3.1.44). Genes: fabV (E4656_04400, A0A4Z0WIM6)
  a 2,3-saturated acyl-[ACP] + NAD(+) = a (2E)-enoyl-[ACP] + NADH + H(+) [RHEA:10240]
  a 2,3-saturated acyl-CoA + NAD(+) = a (2E)-enoyl-CoA + NADH + H(+) [RHEA:18177]
Member: 3-hydroxyacyl-[acyl-carrier-protein] dehydratase (EC 4.2.1.59); trans-2-decenoyl-[acyl-carrier-protein] isomerase (EC 5.3.3.14). Genes: fabA (E4656_01405, A0A4Z0WI82)
  a (3R)-hydroxyacyl-[ACP] = a (2E)-enoyl-[ACP] + H2O [RHEA:13097]
  (3R)-hydroxydecanoyl-[ACP] = (2E)-decenoyl-[ACP] + H2O [RHEA:41860]
  (2E)-decenoyl-[ACP] = (3Z)-decenoyl-[ACP] [RHEA:23568]
Member: 3-oxoacyl-[acyl-carrier-protein] reductase (EC 1.1.1.100). Genes: fabG (E4656_04200, A0A4Z0WJD4)
  a (3R)-hydroxyacyl-[ACP] + NADP(+) = a 3-oxoacyl-[ACP] + NADPH + H(+) [RHEA:17397]
Member: beta-ketoacyl-[acyl-carrier-protein] synthase I (EC 2.3.1.41). Genes: fabB (E4656_01400, A0A4Z0WAE6)
  a fatty acyl-[ACP] + malonyl-[ACP] + H(+) = a 3-oxoacyl-[ACP] + holo-[ACP] + CO2 [RHEA:22836]
  (3Z)-decenoyl-[ACP] + malonyl-[ACP] + H(+) = 3-oxo-(5Z)-dodecenoyl-[ACP] + holo-[ACP] + CO2 [RHEA:54940]
Member: beta-ketoacyl-[acyl-carrier-protein] synthase I (EC 2.3.1.41); beta-ketoacyl-[acyl-carrier-protein] synthase II (EC 2.3.1.179). Genes: fabF (E4656_11955, A0A4Z0WD21), fabF (E4656_04210, A0A4Z0WK75)
  a fatty acyl-[ACP] + malonyl-[ACP] + H(+) = a 3-oxoacyl-[ACP] + holo-[ACP] + CO2 [RHEA:22836]
  (9Z)-hexadecenoyl-[ACP] + malonyl-[ACP] + H(+) = 3-oxo-(11Z)-octadecenoyl-[ACP] + holo-[ACP] + CO2 [RHEA:55040]
Other members. Genes: acpP (E4656_04205, A0A4Z0WCQ1), E4656_00730 (A0A4Z0WD83)
